Organism: Dioscorea dumetorum
Source: MapMan bin assignment (PLAZA 5.0)

Genes assigned to this bin (1):
- DDU059G0101

MapMan bin: RNA biosynthesis > RNA polymerase II-dependent transcription > transcription elongation > ELONGATOR transcription elongation complex > component ELP6
Identifier: 15.3.5.2.6
Parent bin: RNA biosynthesis > RNA polymerase II-dependent transcription > transcription elongation > ELONGATOR transcription elongation complex
